EMBL GEMs Tenuibacillus multivorans CGMCC 1 3442: Energy Metabolism
Organism: Tenuibacillus multivorans CGMCC 1 3442
3 reactions and 1 gene.
The model file names no subsystems; reactions are grouped by the subsystem or pathway that their identifiers have in BiGG, VMH, KEGG or MetaCyc, so a group may be only a fragment of its pathway.

1. Quinon:iron(III) oxidoreductase
   2 Fe3+ [extracellular space] + Ubiquinol [cytosol] -> 2 Fe2+ [extracellular space] + 2 H+ [extracellular space] + Ubiquinone [cytosol]

2. Ferredoxin cytochrome c reductase ( 2 protons)
   2 H+ [periplasm] + Ferredoxin (oxidized form 4:2) [cytosol] + 2 Perimplasmic cytochromes c type reduced 1 [periplasm] <-> 2 H+ [cytosol] + Ferredoxin (reduced form 4:2) [cytosol] + 2 Periplasmic cytochromes c type oxidized 1 [periplasm]
   Genes: WP_093857113.1

3. Outer Membrane Cytochrome Periplasmic Cytochrome redox (electrons in)
   Outer Membrane Cytochrome c type reduced 1(low potential) [extracellular space] + Periplasmic cytochromes c type oxidized 1 [periplasm] -> Outer Membrane Cytochrome c type oxidized (low potential) [extracellular space] + Perimplasmic cytochromes c type reduced 1 [periplasm]